Organism: Calidifontibacillus erzurumensis. Proteins placed by automatic annotation (unreviewed entries).

Sub-pathway: (S)-malate from isocitrate
Step 2 of 2: malate synthase (EC 2.3.3.9). Genes: glcB (HR057_09435, A0A8J8GEP6)
  glyoxylate + acetyl-CoA + H2O = (S)-malate + CoA + H(+) [RHEA:18181]

Pathway: glyoxylate cycle (carbohydrate metabolism) in Calidifontibacillus erzurumensis.
